RNA processing > messenger ribonucleoparticle (mRNP) export > TREX/THO mRNP trafficking complex > helicase (UAP56)
Phyllostachys edulis, MapMan bin assignment (PLAZA 5.0)

Identifier: 16.10.1.3
Parent bin: RNA processing > messenger ribonucleoparticle (mRNP) export > TREX/THO mRNP trafficking complex

Genes assigned to this bin (4):
- PH02Gene16194
- PH02Gene33476
- PH02Gene45808
- PH02Gene30221
